MapMan bin: Carbohydrate metabolism > nucleotide sugar biosynthesis > UDP-D-xylose biosynthesis > UDP-D-apiose / UPD-D-xylose synthetase
Species: Secale cereale
Database: MapMan bin assignment (PLAZA 5.0)
Identifier: 3.13.5.2
Parent bin: Carbohydrate metabolism > nucleotide sugar biosynthesis > UDP-D-xylose biosynthesis

Genes assigned to this bin (1):
- GWHGASIY035311
